# Starch and sucrose metabolism - Leucobacter allii
KEGG pathway lall00500
Organism: Leucobacter allii (Prokaryotes > Bacteria > Actinomycetota > Leucobacter)
Projected from a reference pathway through KEGG orthologs, so not all of it need apply to this organism.
Class: Metabolism > Carbohydrate metabolism

## Reactions
- D-Glucose 1-phosphate => UDP-glucose. UTP + D-Glucose 1-phosphate <=> Diphosphate + UDP-glucose (R00289, EC 2.7.7.9). Catalysed by UTP--glucose-1-phosphate uridylyltransferase: galU (MUN78_11980).
- D-Glucose 1-phosphate <=> D-Glucose 6-phosphate (R08639, EC 5.4.2.2). Catalysed by phosphoglucomutase: MUN78_13590.
- D-Glucose => D-Glucose 6-phosphate. ATP + D-Glucose <=> ADP + D-Glucose 6-phosphate (R00299, EC 2.7.1.2). Catalysed by glucokinase: MUN78_12920.
- D-Glucose 6-phosphate <=> D-Fructose 6-phosphate (R00771, EC 5.3.1.9). Catalysed by glucose-6-phosphate isomerase: MUN78_06620; glucose-6-phosphate isomerase, archaeal: MUN78_03285.
- UDP-glucose + D-Glucose 6-phosphate => alpha,alpha'-Trehalose 6-phosphate. UDP-glucose + alpha-D-Glucose 6-phosphate <=> UDP + alpha,alpha'-Trehalose 6-phosphate (R02737, EC 2.4.1.15). Catalysed by trehalose 6-phosphate synthase/phosphatase: MUN78_10855.
- alpha,alpha'-Trehalose 6-phosphate => alpha,alpha-Trehalose. alpha,alpha'-Trehalose 6-phosphate + H2O <=> alpha,alpha-Trehalose + Orthophosphate (R02778, EC 3.1.3.12). Catalysed by trehalose 6-phosphate synthase/phosphatase: MUN78_10855.
